L-proline biosynthesis in Sinomonas atrocyanea

Class: Amino-acid biosynthesis. Proteins placed by automatic annotation (unreviewed entries).

Sub-pathway: L-glutamate 5-semialdehyde from L-glutamate
Step 1 of 2: glutamate 5-kinase (EC 2.7.2.11). Genes: proB (SA2016_2323, A0A127A5T3)
  L-glutamate + ATP = L-glutamyl 5-phosphate + ADP [RHEA:14877]
Step 2 of 2: glutamate-5-semialdehyde dehydrogenase (EC 1.2.1.41). Genes: proA (SA2016_2322, A0A127A282)
  L-glutamate 5-semialdehyde + phosphate + NADP(+) = L-glutamyl 5-phosphate + NADPH + H(+) [RHEA:19541]

Sub-pathway: L-proline from L-glutamate 5-semialdehyde
Step 1 of 1: pyrroline-5-carboxylate reductase (EC 1.5.1.2). Genes: proC (SA2016_3280, A0A127A3Q6)
  L-proline + NADP(+) = (S)-1-pyrroline-5-carboxylate + NADPH + 2 H(+) [RHEA:14109]
  L-proline + NAD(+) = (S)-1-pyrroline-5-carboxylate + NADH + 2 H(+) [RHEA:14105]
